A KEGG organism pathway
Organism: Amycolatopsis nalaikhensis (Prokaryotes > Bacteria > Actinomycetota > Amycolatopsis)
The steps and any description are KEGG's general ones. This genome's genes are matched to them by orthology.
Only part of this genome's gene assignments is listed here.

Genes:
  ligA (QP939_02495): DNA ligase (NAD+) [K01972; EC 6.5.1.2]
  ligA (QP939_27840): DNA ligase (NAD+) [K01972; EC 6.5.1.2]
  ligA (QP939_44355): DNA ligase (NAD+) [K01972; EC 6.5.1.2]
  dnaE (QP939_00030): DNA polymerase III subunit alpha [K02337; EC 2.7.7.7]
  dnaN (QP939_13625): DNA polymerase III subunit beta [K02338; EC 2.7.7.7]
  dnaN (QP939_16600): DNA polymerase III subunit beta [K02338; EC 2.7.7.7]
  holA (QP939_29805): DNA polymerase III subunit delta [K02340; EC 2.7.7.7]
  QP939_12740: 3'-5' exonuclease [K02342; EC 2.7.7.7]
  xseA (QP939_22285): exodeoxyribonuclease VII large subunit [K03601; EC 3.1.11.6]
  QP939_06335: ATP-dependent DNA helicase UvrD2 [K03657; EC 5.6.2.4]
  QP939_06865: ATP-dependent DNA helicase [K03657; EC 5.6.2.4]

This pathway is Mismatch repair - Amycolatopsis nalaikhensis.
KEGG pathway anw03430
Class: Genetic Information Processing > Replication and repair

DNA mismatch repair (MMR) is a highly conserved biological pathway that plays a key role in maintaining genomic stability. MMR corrects DNA mismatches generated during DNA replication, thereby preventing mutations from becoming permanent in dividing cells. MMR also suppresses homologous recombination and was recently shown to play a role in DNA damage signaling. Defects in MMR are associated with genome-wide instability, predisposition to certain types of cancer including HNPCC, resistance to certain chemotherapeutic agents, and abnormalities in meiosis and sterility in mammalian systems. The Escherichia coli MMR pathway has been extensively studied and is well characterized. In E. coli, the mismatch-activated MutS-MutL-ATP complex licenses MutH to incise the nearest unmethylated GATC sequence. UvrD and an exonuclease generate a gap. This gap is filled by pol III and DNA ligase. The GATC sites are then methylated by Dam. Several human MMR proteins have been identified based on their homology to E. coli MMR proteins. These include human homologs of MutS and MutL. Although E. coli MutS and MutL proteins are homodimers, human MutS and MutL homologs are heterodimers. The role of hemimethylated dGATC sites as a signal for strand discrimination is not conserved from E. coli to human. Human MMR is presumed to be nick-directed in vivo, and is thought to discriminate daughter and template strands using a strand-specific nick.
